Organism: Aquiflexum balticum DSM 16537. Proteins placed by automatic annotation (unreviewed entries).

Other members. Genes: efp (SAMN00777080_3921, A0A1W2H8S0)

Pathway: polypeptide chain elongation (protein biosynthesis) in Aquiflexum balticum DSM 16537.
